crotonyl-CoA/ethylmalonyl-CoA/hydroxybutyryl-CoA cycle (engineered) in Undaria pinnatifida
Subsystem of phaeogem Undaria pinnatifida, a genome-scale metabolic model of Undaria pinnatifida. It holds 3 reactions and 3 genes.

reaction | equation | compartment | EC | gene rule | PMID
L-Malate glyoxylate-lyase (CoA-acetylating) | acetyl-CoA + H2O + glyoxylate => H+ + (S)-malate + CoA | cytosol | - | UNPIN0417CG0080 | -
(R)-2-Methyl-3-oxopropanoyl-CoA CoA-carbonylmutase | (R)-methylmalonyl-CoA <=> succinyl-CoA | cytosol | - | (UNPIN0008CG0530 and UNPIN0008CG0540) or (UNPIN0008CG0540) or (UNPIN0008CG0530) | -
(2R)-ethylmalonyl-CoA CoA-carbonylmutase | (2R)-ethylmalonyl-CoA => (2S)-methylsuccinyl-CoA | cytosol | - | UNPIN0008CG0540 | -